AGORA2 Escherichia coli ERR2221250: Thiamine metabolism
Organism: Escherichia coli ERR2221250
10 reactions and 9 genes.

reaction | equation | compartment | EC | gene rule | PMID
4-amino-5-hydroxymethyl-2-methylpyrimidine synthetase | 5-amino-1-(5-phospho-D-ribosyl)imidazole + H2O => 4-Amino-5-hydroxymethyl-2-methylpyrimidine + glycolaldehyde + 0.5 O2 + phosphate | cytosol | - | ERR2221250.contigs.RAST.CDS.248 | -
hydroxymethylpyrimidine kinase (ATP) | 4-Amino-5-hydroxymethyl-2-methylpyrimidine + ATP => 4-Amino-2-methyl-5-phosphomethylpyrimidine + ADP + H+ | cytosol | 2.7.1.49 | ERR2221250.contigs.RAST.CDS.2770 | -
phosphomethylpyrimidine kinase | 4-Amino-2-methyl-5-phosphomethylpyrimidine + ATP => 2-Methyl-4-amino-5-hydroxymethylpyrimidine diphosphate + ADP | cytosol | 2.7.4.7 | ERR2221250.contigs.RAST.CDS.2770 | -
thiamine-phosphate diphosphorylase | 2-Methyl-4-amino-5-hydroxymethylpyrimidine diphosphate + 4-Methyl-5-(2-phosphoethyl)-thiazole + H+ => Diphosphate + Thiamin monophosphate | cytosol | 2.5.1.3 | ERR2221250.contigs.RAST.CDS.249 | -
Thiamin Phosphatase | H2O + Thiamin monophosphate => phosphate + Thiamin | cytosol | 3.1.3.1, 3.1.3.100, 3.1.3.2 | - | -
thiamine kinase | ATP + Thiamin => ADP + H+ + Thiamin monophosphate | cytosol | 2.7.1.89 | ERR2221250.contigs.RAST.CDS.3532 | -
thiamine-phosphate kinase | ATP + Thiamin monophosphate => ADP + Thiamine diphosphate | cytosol | 2.7.4.16 | ERR2221250.contigs.RAST.CDS.1336 | -
4-amino-2-methyl-5-phosphomethylpyrimidine synthetase | 5-amino-1-(5-phospho-D-ribosyl)imidazole + H2O + NAD+ => 4-Amino-2-methyl-5-phosphomethylpyrimidine + 2 Formate + 3 H+ + NADH | cytosol | - | - | -
hydroxyethylthiazole kinase | 4-Methyl-5-(2-hydroxyethyl)-thiazole + ATP => 4-Methyl-5-(2-phosphoethyl)-thiazole + ADP + H+ | cytosol | 2.7.1.50 | ERR2221250.contigs.RAST.CDS.2769 | -
thiazole phosphate synthesis | ATP + L-cysteine + 1-deoxy-D-xylulose 5-phosphate + L-tyrosine => 4-Hydroxy-benzyl alcohol + 4-Methyl-5-(2-phosphoethyl)-thiazole + L-alanine + AMP + CO2 + H2O + H+ + Diphosphate | cytosol | - | unknown gene and ERR2221250.contigs.RAST.CDS.252 and ERR2221250.contigs.RAST.CDS.250 and unknown gene and ERR2221250.contigs.RAST.CDS.251 and unknown gene | -

Genes: ERR2221250.contigs.RAST.CDS.248, ERR2221250.contigs.RAST.CDS.2769, ERR2221250.contigs.RAST.CDS.2770, ERR2221250.contigs.RAST.CDS.252, ERR2221250.contigs.RAST.CDS.250, ERR2221250.contigs.RAST.CDS.251, ERR2221250.contigs.RAST.CDS.3532, ERR2221250.contigs.RAST.CDS.1336, ERR2221250.contigs.RAST.CDS.249